Pathway: Base excision repair - Neisseria zalophi
KEGG pathway nzl03410
Organism: Neisseria zalophi (Prokaryotes > Bacteria > Betaproteobacteria > Neisseria)
Projected from a reference pathway through KEGG orthologs, so not all of it need apply to this organism.
Only part of this genome's gene assignments is listed here.
Class: Genetic Information Processing > Replication and repair

## Genes
  xth (D0T92_02830): exodeoxyribonuclease III [K01142; EC 3.1.11.2]
  xth (D0T92_04340): exodeoxyribonuclease III [K01142; EC 3.1.11.2]
  D0T92_09645: DNA-3-methyladenine glycosylase I [K01246; EC 3.2.2.20]
  ligA (D0T92_06745): NAD-dependent DNA ligase LigA [K01972; EC 6.5.1.2]
  D0T92_01910: DNA polymerase I [K02335; EC 2.7.7.7]
  mutY (D0T92_06870): A/G-specific adenine glycosylase [K03575; EC 3.2.2.31]
  D0T92_04940: uracil-DNA glycosylase [K03648; EC 3.2.2.27]
  recJ (D0T92_09845): single-stranded-DNA-specific exonuclease [K07462; EC 3.1.-.-]
  D0T92_11245: bifunctional DNA-formamidopyrimidine glycosylase/DNA-(apurinic or apyrimidinic site) lyase [K10563; EC 3.2.2.23, 4.2.99.18]
  nth (D0T92_10025): endonuclease III [K10773; EC 3.2.2.-, 4.2.99.18]
  D0T92_00915: uracil-DNA glycosylase [K21929; EC 3.2.2.27]
